Pathway: Glycerolipid metabolism - Microbacterium maritypicum
KEGG pathway mliq00561
Organism: Microbacterium maritypicum (Prokaryotes > Bacteria > Actinomycetota > Microbacterium)
Projected from a reference pathway through KEGG orthologs, so not all of it need apply to this organism.
Class: Metabolism > Lipid metabolism

Reactions:
* 1-Acyl-sn-glycerol 3-phosphate => Phosphatidate. Phosphatidate + CoA <=> 1-Acyl-sn-glycerol 3-phosphate + Acyl-CoA (R02241, EC 2.3.1.51). Catalysed by 1-acyl-sn-glycerol-3-phosphate acyltransferase: NMQ05_07100, NMQ05_10675.
* sn-Glycerol 3-phosphate => Glycerol. sn-Glycerol 3-phosphate + H2O <=> Glycerol + Orthophosphate (R00841, EC 3.1.3.21). Catalysed by glycerol-1-phosphatase: NMQ05_06760.
* Glycerol => sn-Glycerol 3-phosphate. ATP + Glycerol <=> ADP + sn-Glycerol 3-phosphate (R00847, EC 2.7.1.30). Catalysed by glycerol kinase: glpK (NMQ05_09710).
* 1,2-Diacyl-sn-glycerol => Phosphatidate. ATP + 1,2-Diacyl-sn-glycerol <=> ADP + Phosphatidate (R02240, EC 2.7.1.107). Catalysed by diacylglycerol kinase (ATP): NMQ05_02935, NMQ05_08485.
* Digalactosyl-diacylglycerol => 1,2-Diacyl-3-beta-D-galactosyl-sn-glycerol. Digalactosyl-diacylglycerol + H2O <=> 1,2-Diacyl-3-beta-D-galactosyl-sn-glycerol + D-Galactose (R04470, EC 3.2.1.22). Catalysed by alpha-galactosidase: NMQ05_17315.
* Glycerone => Glycerone phosphate. Phosphoenolpyruvate + Glycerone <=> Pyruvate + Glycerone phosphate (R01012, EC 2.7.1.121). Catalysed by phosphoenolpyruvate---glycerone phosphotransferase subunit DhaK: dhaK (NMQ05_05780); phosphoenolpyruvate---glycerone phosphotransferase subunit DhaL: dhaL (NMQ05_05785).
* D-Glyceraldehyde <=> D-Glycerate. D-Glyceraldehyde + NAD+ + H2O <=> D-Glycerate + NADH + H+ (R01752, EC 1.2.1.3). Catalysed by aldehyde dehydrogenase (NAD+): NMQ05_07535.
* D-Glycerate => 2-Phospho-D-glycerate. D-Glycerate + ATP <=> 2-Phospho-D-glycerate + ADP (R08572, EC 2.7.1.165). Catalysed by glycerate 2-kinase: NMQ05_15755.
* Glycerol <=> D-Glyceraldehyde. Glycerol + NADP+ <=> D-Glyceraldehyde + NADPH + H+ (R01041, EC 1.1.1.2). Catalysed by alcohol dehydrogenase (NADP+): NMQ05_02430.
